A KEGG organism pathway
Organism: Neomonachus schauinslandi (Hawaiian monk seal) (Eukaryotes > Animals > Mammals > Carnivora)
Projected from a reference pathway through KEGG orthologs, so not all of it need apply to this organism.

## Genes
DCTN1 (110588855): dynactin subunit 1 isoform X3 [K04648]
ACTB (110572001): actin, cytoplasmic 1 [K05692]
ACTG1 (110572558): actin, cytoplasmic 2 [K05692]
MYL1 (110591795): myosin light chain 1/3, skeletal muscle isoform [K05738]
TNNC1 (110584896): troponin C, slow skeletal and cardiac muscles [K05865]
110574076: tubulin alpha-8 chain [K07374]
110577330: tubulin alpha-1C chain-like [K07374]
110578348: tubulin alpha-3 chain [K07374]
110578349: tubulin alpha-3 chain [K07374]
110579927: tubulin alpha-1C chain-like [K07374]
TUBA8 (110580824): tubulin alpha-8 chain isoform X1 [K07374]
TUBAL3 (110586468): tubulin alpha chain-like 3 [K07374]
TUBA1C (110593525): tubulin alpha-1C chain [K07374]
110593537: LOW QUALITY PROTEIN: tubulin alpha-1B chain-like [K07374]
110593538: tubulin alpha-1A chain [K07374]
110593609: tubulin alpha-1A chain [K07374]
TUBB1 (110569836): tubulin beta-1 chain [K07375]
TUBB6 (110574342): tubulin beta-6 chain isoform X1 [K07375]
TUBB4B (110581241): tubulin beta-4B chain isoform X1 [K07375]
TUBB (110586671): tubulin beta chain isoform X1 [K07375]
TUBB2A (110586794): tubulin beta-2A chain isoform X2 [K07375]
110586834: tubulin beta-2B chain isoform X1 [K07375]
110593715: tubulin beta-3 chain [K07375]
TUBB4A (110593870): tubulin beta-4A chain isoform X1 [K07375]
MYO3B (110592107): myosin-IIIb [K08834; EC 2.7.11.1]
TPM3 (110573579): tropomyosin alpha-3 chain isoform X4 [K09290]
110576922: tropomyosin alpha-3 chain-like [K09290]
MYL2 (110588228): myosin regulatory light chain 2, ventricular/cardiac muscle isoform isoform X1 [K10351]
MYH14 (110572946): myosin-14 isoform X2 [K10352]
MYH9 (110577922): myosin-9 isoform X1 [K10352]
MYH10 (110584671): myosin-10 isoform X1 [K10352]
MYH11 (110588035): myosin-11 isoform X2 [K10352]
ACTA1 (110582311): actin, alpha skeletal muscle isoform X1 [K10354]
MYO1A (110577839): unconventional myosin-Ia [K10356]
MYO1E (110583819): unconventional myosin-Ie isoform X1 [K10356]
MYO1B (110592252): unconventional myosin-Ib isoform X2 [K10356]
MYO1H (110592462): unconventional myosin-Ih [K10356]
MYO1G (110592609): unconventional myosin-Ig isoform X1 [K10356]
MYO1C (110592916): unconventional myosin-Ic isoform X2 [K10356]
MYO1D (110593212): unconventional myosin-Id [K10356]
MYO1F (110593681): unconventional myosin-If [K10356]
MYO5B (110576882): unconventional myosin-Vb [K10357]
MYO5A (110583765): unconventional myosin-Va [K10357]
MYO5C (110583766): unconventional myosin-Vc [K10357]
MYO6 (110583669): LOW QUALITY PROTEIN: unconventional myosin-VI [K10358]
MYO7A (110593341): unconventional myosin-VIIa isoform X2 [K10359]
MYO9B (110574564): unconventional myosin-IXb [K10360]
MYO9A (110583780): unconventional myosin-IXa [K10360]
MYO15B (110572443): LOW QUALITY PROTEIN: myosin XVB [K10361]
MYO15A (110584458): unconventional myosin-XV [K10361]
MYO18B (110592493): unconventional myosin-XVIIIb [K10362]
MYO18A (110592992): unconventional myosin-XVIIIa isoform X1 [K10362]
CAPZA1 (110580389): F-actin-capping protein subunit alpha-1 isoform X1 [K10364]
CAPZA3 (110580937): F-actin-capping protein subunit alpha-3 [K10364]
CAPZA2 (110588899): F-actin-capping protein subunit alpha-2 isoform X1 [K10364]
110591261: LOW QUALITY PROTEIN: F-actin-capping protein subunit alpha-1-like [K10364]
CAPZB (110575159): F-actin-capping protein subunit beta isoform X2 [K10365]
TNNI1 (110573859): LOW QUALITY PROTEIN: troponin I, slow skeletal muscle [K10371]
TNNT1 (110573689): troponin T, slow skeletal muscle isoform X1 [K10372]
TPM1 (110583837): tropomyosin alpha-1 chain isoform X3 [K10373]
TPM2 (110581366): tropomyosin beta chain isoform X4 [K10374]
TPM4 (110574570): tropomyosin alpha-4 chain isoform X1 [K10375]
TUBG1 (110573222): tubulin gamma-1 chain isoform X2 [K10389]
110573271: tubulin gamma-2 chain isoform X2 [K10389]
TUBD1 (110592962): tubulin delta chain [K10390]
TUBE1 (110583265): tubulin epsilon chain [K10391]
KIF1A (110570915): kinesin-like protein KIF1A isoform X3 [K10392]
KIF1B (110575126): kinesin-like protein KIF1B [K10392]
KIF1C (110584720): kinesin-like protein KIF1C isoform X1 [K10392]
KIF2C (110574988): kinesin-like protein KIF2C isoform X1 [K10393]
KIF24 (110581620): kinesin-like protein KIF24 [K10393]
KIF2A (110591137): kinesin-like protein KIF2A isoform X2 [K10393]
KIF2B (110593081): kinesin-like protein KIF2B [K10393]
KIF3A (110590970): kinesin-like protein KIF3A [K10394]
KIF4A (110572076): chromosome-associated kinesin KIF4A [K10395]
KIF5B (110577243): kinesin-1 heavy chain [K10396; EC 5.6.1.3]
KIF5A (110577850): kinesin heavy chain isoform X2 [K10396; EC 5.6.1.3]
KIF5C (110592037): kinesin heavy chain [K10396; EC 5.6.1.3]
KIF6 (110575656): kinesin-like protein KIF6 [K10397]
KIF9 (110577599): kinesin-like protein KIF9 isoform X1 [K10397]
KIF11 (110589243): kinesin-like protein KIF11 [K10398]
KIF12 (110581593): kinesin-like protein KIF12 [K10399]
KIF15 (110574384): kinesin-like protein KIF15 [K10400]
KIF18A (110576670): kinesin-like protein KIF18A [K10401]
KIF20B (110589451): kinesin-like protein KIF20B isoform X1 [K10402]
KIF20A (110590932): kinesin-like protein KIF20A [K10402]
110589862: kinesin-like protein KIF22 [K10403]
KIF26A (110571765): kinesin-like protein KIF26A [K10404]
KIF26B (110580211): kinesin-like protein KIF26B [K10404]
KIFC1 (110575640): kinesin-like protein KIFC1 [K10405; EC 5.6.1.4]
110579006: kinesin-like protein KIFC2 isoform X1 [K10406]
KIFC3 (110594263): kinesin-like protein KIFC3 isoform X1 [K10406]
123323903: kinesin-like protein KIFC2 isoform X1 [K10406]
KLC1 (110571689): kinesin light chain 1 isoform X1 [K10407]
KLC3 (110572915): kinesin light chain 3 isoform X1 [K10407]
KLC2 (110576002): kinesin light chain 2 isoform X1 [K10407]
KLC4 (110581963): kinesin light chain 4 isoform X1 [K10407]
DNAH14 (110571380): dynein axonemal heavy chain 14 [K10408]
DNAH17 (110572575): dynein axonemal heavy chain 17 [K10408]
DNAH8 (110575625): dynein axonemal heavy chain 8 [K10408]
DNAH11 (110580170): LOW QUALITY PROTEIN: dynein axonemal heavy chain 11 [K10408]
DNAH3 (110582273): dynein axonemal heavy chain 3 [K10408]
DNAH9 (110584448): LOW QUALITY PROTEIN: dynein axonemal heavy chain 9 [K10408]
DNAH2 (110584571): dynein axonemal heavy chain 2 [K10408]
DNAH1 (110584817): dynein axonemal heavy chain 1 [K10408]
DNAH12 (110585072): LOW QUALITY PROTEIN: dynein axonemal heavy chain 12 [K10408]
DNAH6 (110587218): dynein axonemal heavy chain 6 [K10408]
DNAH10 (110588214): dynein axonemal heavy chain 10 isoform X2 [K10408]
DNAH5 (110591608): dynein axonemal heavy chain 5 [K10408]
DNAH7 (110592064): dynein axonemal heavy chain 7 [K10408]
DNAI1 (110581741): dynein axonemal intermediate chain 1 [K10409]
DNALI1 (110574909): axonemal dynein light intermediate polypeptide 1 [K10410]
DNAL1 (110571724): dynein axonemal light chain 1 [K10411]
DNAL4 (110578158): dynein axonemal light chain 4 [K10412]
DYNC1H1 (110571679): cytoplasmic dynein 1 heavy chain 1 isoform X1 [K10413]
DYNC2H1 (110586135): cytoplasmic dynein 2 heavy chain 1 isoform X2 [K10414]
DYNC1I1 (110579833): cytoplasmic dynein 1 intermediate chain 1 isoform X1 [K10415]
DYNC1I2 (110592373): cytoplasmic dynein 1 intermediate chain 2 isoform X2 [K10415]
DYNC1LI1 (110570799): cytoplasmic dynein 1 light intermediate chain 1 isoform X1 [K10416]
DYNC1LI2 (110592902): cytoplasmic dynein 1 light intermediate chain 2 isoform X1 [K10416]
DYNC2LI1 (110590384): cytoplasmic dynein 2 light intermediate chain 1 [K10417]
110576716: dynein light chain 1, cytoplasmic-like [K10418]
110582774: dynein light chain 1, cytoplasmic-like [K10418]
110584186: dynein light chain 1, cytoplasmic-like [K10418]
DYNLL1 (110592563): dynein light chain 1, cytoplasmic [K10418]
DYNLL2 (110593277): dynein light chain 2, cytoplasmic [K10418]
DYNLRB1 (110579378): dynein light chain roadblock-type 1 isoform X1 [K10419]
DYNLRB2 (110591805): dynein light chain roadblock-type 2 [K10419]
DYNLT3 (110573195): dynein light chain Tctex-type 3 isoform X1 [K10420]
DYNLT1 (110583313): dynein light chain Tctex-type 1 isoform X1 [K10420]
DCTN2 (110577778): dynactin subunit 2 isoform X2 [K10424]
DCTN3 (110581868): dynactin subunit 3 isoform X1 [K10425]
DCTN4 (110590178): dynactin subunit 4 isoform X1 [K10426]
DCTN5 (110577523): dynactin subunit 5 [K10427]
110571140: LOW QUALITY PROTEIN: dynactin subunit 6-like [K10428]
DCTN6 (110584082): dynactin subunit 6 [K10428]
DNAI2 (110570440): dynein axonemal intermediate chain 2 [K11143]
CENPE (110572135): centromere-associated protein E isoform X1 [K11498]
TNNC2 (110579537): troponin C, skeletal muscle [K12042]
TNNI2 (110579565): troponin I, fast skeletal muscle [K12043]
TNNI3 (110573755): troponin I, cardiac muscle isoform X1 [K12044]
TNNT2 (110574086): troponin T, cardiac muscle isoform X3 [K12045]
TNNT3 (110576085): troponin T, fast skeletal muscle isoform X4 [K12046]
ACTA2 (110585977): actin, aortic smooth muscle [K12313]
ACTC1 (110585162): actin, alpha cardiac muscle 1 isoform X1 [K12314]
ACTG2 (110588727): actin, gamma-enteric smooth muscle [K12315]
MYO10 (110591567): LOW QUALITY PROTEIN: unconventional myosin-X [K12559]
MYL3 (110577670): myosin light chain 3 [K12749]
MYL4 (110570378): myosin light chain 4 [K12750]
MYL6B (110577758): myosin light chain 6B [K12751]
MYL6 (110577759): myosin light polypeptide 6 isoform X1 [K12751]
MYL5 (110569766): myosin light chain 5 [K12753]
MYL7 (110592602): myosin regulatory light chain 2, atrial isoform isoform X1 [K12754]
MYL9 (110579699): myosin regulatory light polypeptide 9 isoform X1 [K12755]
MYL10 (110589911): myosin regulatory light chain 10 [K12756]
110572597: myosin regulatory light chain 12A-like [K12757]
110576827: myosin regulatory light chain 12B [K12757]
110576828: myosin regulatory light polypeptide 9 [K12757]
110587287: myosin regulatory light chain 12B-like isoform X1 [K12757]
MYL11 (110589851): myosin regulatory light chain 2, skeletal muscle isoform isoform X1 [K12758]
STARD9 (110585139): stAR-related lipid transfer protein 9 [K16491]
HOOK3 (110573166): protein Hook homolog 3 [K16536]
ACTR1A (110589087): alpha-centractin [K16575]
ACTR1B (110590370): beta-centractin [K16575]
ACTR10 (110590504): actin-related protein 10 isoform X1 [K16576]
BICDL2 (110587895): BICD family-like cargo adapter 2 isoform X1 [K16756]
BICDL1 (110592456): BICD family-like cargo adapter 1 isoform X1 [K16756]
KIF23 (110583731): LOW QUALITY PROTEIN: kinesin-like protein KIF23 [K17387]
MYO16 (110585860): unconventional myosin-XVI [K17481]
110585144: myosin-7 [K17751]
KIF13A (110586684): kinesin-like protein KIF13A isoform X2 [K17914]
KIF13B (110588643): kinesin-like protein KIF13B [K17914]
KIF14 (110573865): kinesin-like protein KIF14 [K17915]
KIF16B (110589978): kinesin-like protein KIF16B [K17916]
KIF25 (110583148): kinesin-like protein KIF25 [K18627]
KIF7 (110572196): kinesin-like protein KIF7 [K18806]
KIF3B (110579303): kinesin-like protein KIF3B [K20196]
KIF3C (110587174): kinesin-like protein KIF3C [K20197]
KIF17 (110575371): kinesin-like protein KIF17 [K20198]
MYO7B (110585728): unconventional myosin-VIIb [K21868]
KIF21B (110573863): kinesin-like protein KIF21B [K24185]
KIF21A (110580720): kinesin-like protein KIF21A [K24185]
KIF27 (110569954): kinesin-like protein KIF27 isoform X1 [K24186]
MYH7B (110579392): myosin-7B [K24220]
MYH15 (110582684): LOW QUALITY PROTEIN: myosin-15 [K24220]
110584475: myosin-3 [K24220]
110584476: myosin-1-like [K24220]
110584477: LOW QUALITY PROTEIN: myosin-13-like [K24220]
110584677: myosin-8 isoform X1 [K24220]
110584711: myosin-4 [K24220]
110584712: myosin-8 [K24220]
DNAI3 (110580457): dynein axonemal intermediate chain 3 [K24722]
DNAI4 (110571828): dynein axonemal intermediate chain 4 [K24723]
KIFAP3 (110574026): kinesin-associated protein 3 [K25388]
DYNLT2 (110583344): dynein light chain Tctex-type protein 2 [K25419]
DYNLT4 (110574993): dynein light chain Tctex-type 4 [K25420]
DYNLT5 (110571806): dynein light chain Tctex-type 5 [K25421]
MYO19 (110593108): unconventional myosin-XIX isoform X1 [K25838]
KIF18B (110573265): LOW QUALITY PROTEIN: kinesin-like protein KIF18B [K26156]
KIF19 (110570370): kinesin-like protein KIF19 [K26157]

This pathway is Motor proteins - Neomonachus schauinslandi (Hawaiian monk seal).
KEGG pathway nsu04814
Class: Cellular Processes > Cell motility
